Glycolysis in Hyphomonas oceanitis SCH89

Class: Carbohydrate degradation. Proteins placed by automatic annotation (unreviewed entries).

Sub-pathway: D-glyceraldehyde 3-phosphate and glycerone phosphate from D-glucose
Step 2 of 4: glucose-6-phosphate isomerase (EC 5.3.1.9). Genes: pgi (HOC_13077, A0A059G5A3)
  alpha-D-glucose 6-phosphate = beta-D-fructose 6-phosphate [RHEA:11816]

Sub-pathway: D-glyceraldehyde 3-phosphate from glycerone phosphate
Step 1 of 1: triose-phosphate isomerase (EC 5.3.1.1). Genes: tpiA (HOC_16311, A0A059G3E6)
  D-glyceraldehyde 3-phosphate = dihydroxyacetone phosphate [RHEA:18585]

Sub-pathway: pyruvate from D-glyceraldehyde 3-phosphate
Step 2 of 5: phosphoglycerate kinase (EC 2.7.2.3). Genes: pgk (HOC_12262, A0A059G6P4)
  (2R)-3-phosphoglycerate + ATP = (2R)-3-phospho-glyceroyl phosphate + ADP [RHEA:14801]
Step 3 of 5: phosphoglycerate mutase (2,3-diphosphoglycerate-dependent) (EC 5.4.2.11); phosphoglycerate mutase (2,3-diphosphoglycerate-independent) (EC 5.4.2.12). Genes: gpmA (HOC_11148, A0A059G6F6)
  (2R)-2-phosphoglycerate = (2R)-3-phosphoglycerate [RHEA:15901]
Step 4 of 5: phosphopyruvate hydratase (EC 4.2.1.11). Genes: eno (HOC_12598, A0A059G5C5)
  (2R)-2-phosphoglycerate = phosphoenolpyruvate + H2O [RHEA:10164]
Step 5 of 5: pyruvate kinase (EC 2.7.1.40). Genes: HOC_14333 (A0A059G4P3)
  pyruvate + ATP = phosphoenolpyruvate + ADP + H(+) [RHEA:18157]

Not placed at a step:
Other members. Genes: HOC_12267 (A0A059G5Z6)
